Oxidative phosphorylation in Mycobacterium marinum M

Class: Energy metabolism. Proteins placed by automatic annotation (unreviewed entries).

Member: cytochrome-c oxidase (EC 7.1.1.9). Genes: ctaD (MMAR_1651, B2HHG9), ctaD_1 (MMAR_3296, B2HHM4)
  4 Fe(II)-[cytochrome c] + O2 + 8 H(+)(in) = 4 Fe(III)-[cytochrome c] + 2 H2O + 4 H(+)(out) [RHEA:11436]
